Organism: Hydrocarboniphaga daqingensis. Proteins placed by automatic annotation (unreviewed entries).

Sub-pathway: (S)-malate from isocitrate
Step 2 of 2: malate synthase (EC 2.3.3.9). Genes: glcB (SAMN04488068_0288, A0A1M5K116)
  glyoxylate + acetyl-CoA + H2O = (S)-malate + CoA + H(+) [RHEA:18181]

Pathway: glyoxylate cycle (carbohydrate metabolism) in Hydrocarboniphaga daqingensis.
